Organism: Gossypium hirsutum
Source: MapMan bin assignment (PLAZA 5.0)

Genes assigned to this bin (2):
- Gohir.D01G190200
- Gohir.A01G200100

MapMan bin: Coenzyme metabolism > iron-sulfur cluster assembly machinery > mitochondrial ISC system > transfer phase > chaperone (HSCB)
Identifier: 7.11.2.2.6
Parent bin: Coenzyme metabolism > iron-sulfur cluster assembly machinery > mitochondrial ISC system > transfer phase
